Organism: Piscinibacter XHJ-5, genome GCF_029855045.1 (Betaproteobacteria); 1 of 46 orthologous groups of one pathway present.

- Csa3, CRISPR-associated protein Csa3, CARF domain (COG3415): P7V53_RS22965 (WP_280151833.1, 317 aa)
Not found in this genome: Cas3 (COG1203), Csm5 (COG1332), Cmr4 (COG1336), Csm3 (COG1337), Cas2 (COG1343), Cas10 (COG1353), Cmr1 (COG1367), Csm2 (COG1421), Cas4 (COG1468), Csx1 (COG1517), Cas1 (COG1518), Csm4 (COG1567), Cas6 (COG1583), Cmr6 (COG1604), Cas5 (COG1688), Cmr3 (COG1769), Cas7 (COG1857), Cas3 (COG2254), Cmr5 (COG3337), Cas9 (COG3513), Cas7 (COG3649), Csm6 (COG4006), Cas4 (COG4343), Cas6a (COG5551), Cas10d (COG5930), Cas12a (COG5931), Cas3f (COG5932), Cas5f (COG5933), Cas6e (COG5934), Cas6f (COG5935), Cas7f (COG5936), Cas8a4 (COG5937), Cas8b1 (COG5938), Cas8b2 (COG5939), Cas8b3 (COG5940), Cas8c (COG5941), Cas8e (COG5942), Cas8f (COG5943), Cas8g1 (COG5944), Csb1gr7 (COG5945), Csb5gr5 (COG5946), Csc1gr5 (COG5947), Csc2gr7 (COG5948), Cse2gr11 (COG5949), Csx10gr5 (COG5950)

Pathway or system: CRISPR-Cas system.
